Aromatic amino acid biosynthesis in Dysosmobacter welbionis J115

Genome GCF_005121165.3 (Clostridia); 11 of 23 orthologous groups present.

- AroGA, 3-deoxy-D-arabino-heptulosonate 7-phosphate (DAHP) synthase (COG2876; EC 2.5.1.54): EIO64_RS11090 (WP_119310405.1, 337 aa)
  D-erythrose 4-phosphate + phosphoenolpyruvate + H2O = 7-phospho-2-dehydro-3-deoxy-D-arabino-heptonate + phosphate
- AroB, 3-dehydroquinate synthetase (COG0337; EC 4.2.3.4): EIO64_RS11100 (WP_021748002.1, 356 aa)
  7-phospho-2-dehydro-3-deoxy-D-arabino-heptonate = 3-dehydroquinate + phosphate
- AroQ, 3-dehydroquinate dehydratase (COG0757; EC 4.2.1.10): EIO64_RS11125 (WP_025545245.1, 144 aa)
  3-dehydroquinate = 3-dehydroshikimate + H2O
- AroE, Shikimate 5-dehydrogenase (COG0169; EC 1.1.1.25): EIO64_RS11120 (WP_021748006.1, 414 aa)
  shikimate + NADP(+) = 3-dehydroshikimate + NADPH + H(+)
- AroK, Shikimate kinase (COG0703; EC 2.7.1.71): EIO64_RS11120 (WP_021748006.1, 414 aa)
  shikimate + ATP = 3-phosphoshikimate + ADP + H(+)
- AroA, 5-enolpyruvylshikimate-3-phosphate synthase (COG0128; EC 2.5.1.19): EIO64_RS11105 (WP_119310406.1, 414 aa)
  3-phosphoshikimate + phosphoenolpyruvate = 5-O-(1-carboxyvinyl)-3-phosphoshikimate + phosphate
- AroC, Chorismate synthase (COG0082; EC 4.2.3.5): EIO64_RS11110 (WP_136891351.1, 363 aa)
  5-O-(1-carboxyvinyl)-3-phosphoshikimate = chorismate + phosphate
- PheA, Chorismate mutase (COG1605; EC 5.4.99.5): EIO64_RS11115 (WP_021748005.1, 378 aa)
  chorismate = prephenate
- PheA2, Prephenate dehydratase (COG0077; EC 4.2.1.51): EIO64_RS11115 (WP_021748005.1, 378 aa)
  prephenate + H(+) = 3-phenylpyruvate + CO2 + H2O
- TyrA, Prephenate dehydrogenase (COG0287; EC 1.3.1.12): EIO64_RS11095 (WP_021748001.1, 278 aa)
  prephenate + NAD(+) = 3-(4-hydroxyphenyl)pyruvate + CO2 + NADH
- TrpB2, Predicted alternative tryptophan synthase beta-subunit (paralog of TrpB) (COG1350; EC 4.2.1.20): EIO64_RS01710 (WP_119311148.1, 460 aa)
  (1S,2R)-1-C-(indol-3-yl)glycerol 3-phosphate + L-serine = D-glyceraldehyde 3-phosphate + L-tryptophan + H2O
Not found in this genome: AroG1 (COG0722), AroG2 (COG3200), AroD (COG0710), AroK2 (COG1685), AroH (COG4401), TrpE (COG0147), PabA (COG0512), TrpD (COG0547), TrpF (COG0135), TrpC (COG0134), TrpA (COG0159), TrpB (COG0133)
